Organism: Kitasatospora kifunensis. Proteins placed by automatic annotation (unreviewed entries).

Sub-pathway: heme O from protoheme
Step 1 of 1: heme o synthase (EC 2.5.1.141). Genes: ctaB (FHR34_004834, A0A7W7R6L8)
  heme b + (2E,6E)-farnesyl diphosphate + H2O = Fe(II)-heme o + diphosphate [RHEA:28070]

Pathway: heme O biosynthesis (porphyrin-containing compound metabolism) in Kitasatospora kifunensis.
